Pathway: Folate transport and metabolism - Aggregatimonas sangjinii
KEGG pathway asag04981
Organism: Aggregatimonas sangjinii (Prokaryotes > Bacteria > Bacteroidota > Aggregatimonas)
The steps and any description are KEGG's general ones. This genome's genes are matched to them by orthology.
Class: Organismal Systems > Digestive system

[Genes]
FGM00_19115: 5-formyltetrahydrofolate cyclo-ligase [K01934; EC 6.3.3.2]
FGM00_01925: dihydrofolate reductase [K00287; EC 1.5.1.3]
FGM00_08970: serine hydroxymethyltransferase [K00600; EC 2.1.2.1]
FGM00_01995: thymidylate synthase [K00560; EC 2.1.1.45]
FGM00_02305: 5-methyltetrahydrofolate--homocysteine methyltransferase [K00548; EC 2.1.1.13]
FGM00_02310: DUF559 domain-containing protein [K00548; EC 2.1.1.13]
